L-serine biosynthesis in Solirubrobacter pauli

Class: Amino-acid biosynthesis. Proteins placed by automatic annotation (unreviewed entries).

Sub-pathway: L-serine from 3-phospho-D-glycerate
Step 1 of 3: phosphoglycerate dehydrogenase (EC 1.1.1.95); 2-oxoglutarate reductase (EC 1.1.1.399). Genes: C8N24_5752 (A0A660L3C6)
  (2R)-3-phosphoglycerate + NAD(+) = 3-phosphooxypyruvate + NADH + H(+) [RHEA:12641]
  (R)-2-hydroxyglutarate + NAD(+) = 2-oxoglutarate + NADH + H(+) [RHEA:49612]
Step 2 of 3: phosphoserine transaminase (EC 2.6.1.52). Genes: C8N24_5755 (A0A660L1A6)
  O-phospho-L-serine + 2-oxoglutarate = 3-phosphooxypyruvate + L-glutamate [RHEA:14329]
  4-(phosphooxy)-L-threonine + 2-oxoglutarate = (R)-3-hydroxy-2-oxo-4-phosphooxybutanoate + L-glutamate [RHEA:16573]
